Organism: Halostagnicola larsenii XH-48, genome GCF_000517625.1 (Euryarchaeota); 10 of 18 orthologous groups of one pathway present.

- Pgi, Glucose-6-phosphate isomerase (COG0166; EC 5.3.1.9): HALLA_RS03825 (WP_049952149.1, 431 aa)
  alpha-D-glucose 6-phosphate = beta-D-fructose 6-phosphate
- OxdD, Oxalate decarboxylase/archaeal phosphoglucose isomerase (COG2140; EC 5.3.1.9): HALLA_RS16720 (WP_049954651.1, 145 aa)
  alpha-D-glucose 6-phosphate = beta-D-fructose 6-phosphate
- RbsK, 6-phosphofructokinase, ribokinase family (COG0524; EC 2.7.1.11): HALLA_RS02190 (WP_049951855.1, 293 aa), HALLA_RS07850 (WP_049952831.1, 315 aa), HALLA_RS11120 (WP_049954093.1, 317 aa), HALLA_RS15950 (WP_049954473.1, 318 aa)
  beta-D-fructose 6-phosphate + ATP = beta-D-fructose 1,6-bisphosphate + ADP + H(+)
- FbaB, Fructose bisphosphate aldolase, class IA (COG1830; EC 4.1.2.13): HALLA_RS02885 (WP_049951976.1, 264 aa), HALLA_RS03925 (WP_049952167.1, 262 aa), HALLA_RS08440 (WP_049952935.1, 262 aa)
  beta-D-fructose 1,6-bisphosphate = D-glyceraldehyde 3-phosphate + dihydroxyacetone phosphate
- TpiA, Triosephosphate isomerase (COG0149; EC 5.3.1.1): HALLA_RS07385 (WP_049952751.1, 214 aa)
  D-glyceraldehyde 3-phosphate = dihydroxyacetone phosphate
- GapA, Glyceraldehyde-3-phosphate dehydrogenase (COG0057; EC 1.2.1.12): HALLA_RS01315 (WP_049951698.1, 337 aa)
  D-glyceraldehyde 3-phosphate + phosphate + NAD(+) = (2R)-3-phospho-glyceroyl phosphate + NADH + H(+)
- Pgk, 3-phosphoglycerate kinase (COG0126; EC 2.7.2.3): HALLA_RS05780 (WP_049952495.1, 405 aa)
  (2R)-3-phosphoglycerate + ATP = (2R)-3-phospho-glyceroyl phosphate + ADP
- GpmI, Phosphoglycerate mutase, BPG-independent (COG0696; EC 5.4.2.12): HALLA_RS02010 (WP_049951817.1, 505 aa)
  (2R)-2-phosphoglycerate = (2R)-3-phosphoglycerate
- Eno, Enolase (COG0148; EC 4.2.1.11): HALLA_RS08575 (WP_049952958.1, 401 aa)
  (2R)-2-phosphoglycerate = phosphoenolpyruvate + H2O
- PykF, Pyruvate kinase (COG0469; EC 2.7.1.40): HALLA_RS02955 (WP_049951990.1, 586 aa)
  pyruvate + ATP = phosphoenolpyruvate + ADP + H(+)
Not found in this genome: Glk (COG0837), Hxk (COG5026), PfkA (COG0205), Pfk2 (COG4809), Fba (COG0191), Fba1 (COG3588), GpmA (COG0588), ApgM (COG3635)

Pathway or system: Glycolysis.
